(S)-allantoin degradation in Nocardia alba

Class: Nitrogen metabolism. Proteins placed by automatic annotation (unreviewed entries).

Sub-pathway: (S)-ureidoglycolate from allantoate (aminidohydrolase route)
Step 1 of 1: allantoicase (EC 3.5.3.4). Genes: alc (DFR71_1289, A0A4R1G167)
  allantoate + H2O = (S)-ureidoglycolate + urea [RHEA:11016]
